Organism: Homo sapiens
Category: Metabolite Pathway / Metabolic

## Description
Undeca-3,5,7-trienoylcarnitine is an acylcarnitine. The general role of acylcarnitines is to transport acyl-groups, organic acids and fatty acids, from the cytoplasm into the mitochondria so that they can be broken down to produce energy. As part of this process, undeca-3,5,7-trienoic acid is first transported into the cell via the long-chain fatty acid transport protein 1 (FATP1). Once inside the cell it undergoes a reaction to form an acyl-CoA derivative called undeca-3,5,7-trienoyl-CoA. This reaction is facilitated by the long-chain fatty-acid CoA ligase 1 protein, which adds a CoA moiety to appropriate acyl groups. Many acyl-CoA groups will then further react with other zwitterionic compounds such as carnitine (to form acylcarnitines) and amino acids (to form acyl amides). The carnitine needed to form acylcarnitines inside the cell is transported into the cell by the organic cation/carnitine transporter 2. In forming an acylcarnitine derivative, undeca-3,5,7-trienoyl-CoA reacts with L-carnitine to form undeca-3,5,7-trienoylcarnitine. This reaction is catalyzed by carnitine O-palmitoyltransferase. This enzyme resides in the mitochondrial outer membrane. While this reaction takes place, the undeca-3,5,7-trienoylcarnitine is moved into the mitochondrial intermembrane space. Following the reaction, the newly synthesized acylcarnitine is transported into the mitochondrial matrix by a mitochondrial carnitine/acylcarnitine carrier protein found in the mitochondrial inner membrane. Once in the matrix, undeca-3,5,7-trienoylcarnitine can react with the carnitine O-palmitoyltransferase 2 enzyme found in the mitochondrial inner membrane to once again form undeca-3,5,7-trienoyl-CoA and L-carnitine. Undeca-3,5,7-trienoyl-CoA then enters into the mitochondrial beta-oxidation pathway to form aceytl-CoA. Acetyl-CoA can go on to enter the TCA cycle, or it can react with L-carnitine to form L-acetylcarnitine in a reaction catalyzed by Carnitine O-acetyltransferase. This reaction can occur in both directions, and L-acetylcarnitine and CoA can react to form acetyl-CoA and L-carnitine in certain circumstances. Finally, acetyl-CoA in the cytosol can be catalyzed by acetyl-CoA carboxylase 1 to form malonyl-CoA, which inhibits the action of carnitine O-palmitoyltransferase 1, thereby preventing undeca-3,5,7-trienoylcarnitine from forming and thereby preventing it from being transported into the mitochondria.

## Reactions among these elements
1. Malonyl-CoA => Acetyl-CoA + Carbon dioxide; catalyst: Malonyl-CoA decarboxylase, mitochondrial (MLYCD)
2. Acetyl-CoA + L-Carnitine <=> L-Acetylcarnitine + Coenzyme A; catalyst: Carnitine O-acetyltransferase (CRAT)
3. L-Acetylcarnitine + L-Carnitine => Acetyl-CoA + Coenzyme A; catalyst: Carnitine O-acetyltransferase (CRAT)
4. Acetyl-CoA => Malonyl-CoA; catalyst: Acetyl-CoA carboxylase 1 (ACACA)

## Proteins
Carnitine O-palmitoyltransferase 1, liver isoform (CPT1A, P50416); Long-chain fatty acid transport protein 1 (SLC27A1, Q6PCB7); Mitochondrial carnitine/acylcarnitine carrier protein (SLC25A20, O43772); Long-chain-fatty-acid--CoA ligase 1 (ACSL1, P33121); Acetyl-CoA carboxylase 1 (ACACA, Q13085); Malonyl-CoA decarboxylase, mitochondrial (MLYCD, O95822); Carnitine O-palmitoyltransferase 2, mitochondrial (CPT2, P23786); Carnitine O-acetyltransferase (CRAT, P43155); Transporter

## Genes in the diagram
SLC22A5

## Compounds and other labels in the diagram
Acetyl-CoA; Adenosine monophosphate; Adenosine triphosphate; Biotin; Carbon dioxide; Coenzyme A; Fatty Acids; L-Acetylcarnitine; L-Carnitine; Magnesium; Malonyl-CoA; Manganese; Pyrophosphate

## References
PMID 1607358, PMID 8584017, PMID 14702039, PMID 12189492, PMID 7892212

Pathway: Acylcarnitine Undeca-3,5,7-trienoylcarnitine (SMP0123993, PW125449)